L-phenylalanine degradation IV (mammalian, via side chain) in Saccharina japonica
Subsystem of 16bestgem Saccharina japonica, a genome-scale metabolic model of Saccharina japonica. It holds 4 reactions and 27 genes.

1. L-Phenylalanine carboxy-lyase
   L-phenylalanine + H+ -> 2-phenylethylamine + CO2  (cytosol)
   Genes: (SJ19948) or (SJ09523) or (SJ11952) or (SJ06273 and SJ06274) or (SJ06273) or (SJ06251) or (SJ06251 and SJ06273 and SJ06274) or (SJ06274)

2. phenylethylamine oxidase
   2-phenylethylamine + dioxygen + H2O -> phenylacetaldehyde + ammonium + hydrogen peroxide  (cytosol)
   Genes: (SJ11487) or (SJ09223) or (SJ06138) or (SJ07831) or (SJ12502) or (SJ19120 and SJ08209)

3. L-Phenylalanine:2-oxoglutarate aminotransferase
   L-phenylalanine + 2-oxoglutarate <-> L-glutamate + 3-phenyl-2-oxopropanoate  (cytosol)
   Genes: (SJ07646) or (SJ05778) or (SJ00045) or (SJ04188) or (SJ14828 and SJ14806) or (SJ20803)

4. 2-oxo-3-phenylpropanoate dioxygenase
   3-phenyl-2-oxopropanoate + dioxygen -> (2-hydroxyphenyl)acetate + CO2  (cytosol)
   Genes: (SJ10350 and SJ16445 and SJ10384 and SJ10385) or (SJ08953 and SJ08954) or (SJ10350 and SJ10384 and SJ10385) or (SJ08954) or (SJ18388)

Genes: SJ19948, SJ09523, SJ11952, SJ06273, SJ06274, SJ06251, SJ07646, SJ05778, SJ00045, SJ04188, SJ14828, SJ14806, SJ20803, SJ10350, SJ16445, SJ10384, SJ10385, SJ08953, SJ08954, SJ18388, SJ11487, SJ09223, SJ06138, SJ07831, SJ12502, SJ19120, SJ08209